# Chromatin organisation > post-translational histone modification > histone acetylation > NuA4 histone acetyltransferase complex > assembly platform > assembly platform component TRA1

Organism: Trifolium pratense
Source: MapMan bin assignment (PLAZA 5.0)

Genes assigned to this bin (1):
- TPR.G18181

Identifier: 12.3.1.1.2.2
Parent bin: Chromatin organisation > post-translational histone modification > histone acetylation > NuA4 histone acetyltransferase complex > assembly platform
